Organism: Mycolicibacterium phlei DSM 43239 = CCUG 21000. Proteins placed by automatic annotation (unreviewed entries).

Member: UDP-glucose--hexose-1-phosphate uridylyltransferase (EC 2.7.7.12). Genes: MPHL21000_10990 (A0A5N5V3T5)
  alpha-D-galactose 1-phosphate + UDP-alpha-D-glucose = alpha-D-glucose 1-phosphate + UDP-alpha-D-galactose [RHEA:13989]
Member: UDP-glucose 4-epimerase (EC 5.1.3.2). Genes: MPHL21000_04155 (A0A5N5VDX2)
  UDP-alpha-D-glucose = UDP-alpha-D-galactose [RHEA:22168]

Pathway: galactose metabolism (carbohydrate metabolism) in Mycolicibacterium phlei DSM 43239 = CCUG 21000.
